Glutathione biosynthesis in Pseudothioclava arenosa

Class: Sulfur metabolism. Proteins placed by automatic annotation (unreviewed entries).

Sub-pathway: glutathione from L-cysteine and L-glutamate
Step 2 of 2: glutathione synthase (EC 6.3.2.3). Genes: gshB (CLN94_09940, A0A2A4CJE0)
  gamma-L-glutamyl-L-cysteine + glycine + ATP = glutathione + ADP + phosphate + H(+) [RHEA:13557]
